# Lipid metabolism > phytosterol biosynthesis > phytosterol C4-demethylation complex > 3-beta hydroxysteroid dehydrogenase component CSD

Organism: Daucus carota
Source: MapMan bin assignment (PLAZA 5.0)

Genes assigned to this bin (4):
- DCAR_014536
- DCAR_001245
- DCAR_027529
- DCAR_003728

Identifier: 5.5.2.3
Parent bin: Lipid metabolism > phytosterol biosynthesis > phytosterol C4-demethylation complex
